Gut microbiome atlas model msp_0788: Riboflavin metabolism
Organism: unclassified Rhodospirillaceae (metagenomic species pangenome msp_0788)
4 reactions.
The model file names no subsystems; reactions are grouped by the subsystem or pathway that their identifiers have in BiGG, VMH, KEGG or MetaCyc, so a group may be only a fragment of its pathway.

1. pyrimidine phosphatase (rxn05039), EC 3.1.3.-
   H2O + 5-Amino-6--5-phosphoribitylaminouracil → Phosphate + H+ + 4--1-D-Ribitylamino-5-aminouracil  (cytosol)

2. ATP:FMN adenylyltransferase (rxn00122), EC 2.7.7.2
   ATP + FMN → PPi + FAD  (cytosol)

3. Riboflavin-5-phosphate phosphohydrolase (acid optimum) (rxn00391), EC 3.1.3.2
   H2O + FMN → Phosphate + H+ + Riboflavin  (cytosol)

4. ATP:riboflavin 5'-phosphotransferase (rxn00392), EC 2.7.1.26
   ATP + Riboflavin → ADP + FMN  (cytosol)